Propanoate degradation in Schumannella luteola

Class: Organic acid metabolism. Proteins placed by automatic annotation (unreviewed entries).

Member: aconitate hydratase (EC 4.2.1.3). Genes: BJ979_002509 (A0A852YBH3)
  citrate = D-threo-isocitrate [RHEA:10336]
Member: methylisocitrate lyase (EC 4.1.3.30). Genes: BJ979_000135 (A0A852YIA6)
  (2S,3R)-3-hydroxybutane-1,2,3-tricarboxylate = pyruvate + succinate [RHEA:16809]
Member: 3-isopropylmalate dehydratase (EC 4.2.1.33). Genes: leuC (BJ979_001530, A0A852YC90)
  (2R,3S)-3-isopropylmalate = (2S)-2-isopropylmalate [RHEA:32287]
